Organism: Roseovarius litoreus. Proteins placed by automatic annotation (unreviewed entries).

Sub-pathway: CDP-diacylglycerol from sn-glycerol 3-phosphate
Step 1 of 3: glycerol-3-phosphate 1-O-acyltransferase (EC 2.3.1.15). Genes: SAMN05443432_101534 (A0A1M7AR03)
  sn-glycerol 3-phosphate + an acyl-CoA = a 1-acyl-sn-glycero-3-phosphate + CoA [RHEA:15325]
Step 3 of 3: phosphatidate cytidylyltransferase (EC 2.7.7.41). Genes: SAMN05443432_105261 (A0A1M7H570)
  a 1,2-diacyl-sn-glycero-3-phosphate + CTP + H(+) = a CDP-1,2-diacyl-sn-glycerol + diphosphate [RHEA:16229]

Pathway: CDP-diacylglycerol biosynthesis (phospholipid metabolism) in Roseovarius litoreus.
